A KEGG organism pathway
Organism: Allobranchiibius sp. GilTou73 (Prokaryotes > Bacteria > Actinomycetota > Allobranchiibius)
Genes are placed on KEGG's reference pathway by orthology. The organism may not use every step.

## Reaction sequence 1
Step 1: Pyruvate => (S)-2-Acetolactate. (S)-2-Acetolactate + CO2 <=> 2 Pyruvate (R00226, EC 2.2.1.6). Catalysed by acetolactate synthase I/II/III large subunit: LVQ62_09040; acetolactate synthase I/III small subunit: ilvN (LVQ62_09045).
Step 2: (S)-2-Acetolactate <=> 3-Hydroxy-3-methyl-2-oxobutanoic acid (R05071, EC 1.1.1.86). Catalysed by ketol-acid reductoisomerase: ilvC (LVQ62_09050).
Step 3: 3-Hydroxy-3-methyl-2-oxobutanoic acid <=> (R)-2,3-Dihydroxy-3-methylbutanoate. (R)-2,3-Dihydroxy-3-methylbutanoate + NADP+ <=> 3-Hydroxy-3-methyl-2-oxobutanoic acid + NADPH + H+ (R04440, EC 1.1.1.86). Catalysed by ketol-acid reductoisomerase: ilvC.
  Alternative to steps 2-3: (S)-2-Acetolactate => (R)-2,3-Dihydroxy-3-methylbutanoate. (R)-2,3-Dihydroxy-3-methylbutanoate + NADP+ <=> (S)-2-Acetolactate + NADPH + H+ (R04439, EC 1.1.1.86). Catalysed by ketol-acid reductoisomerase: ilvC.
Step 4: (R)-2,3-Dihydroxy-3-methylbutanoate => 3-Methyl-2-oxobutanoic acid. (R)-2,3-Dihydroxy-3-methylbutanoate <=> 3-Methyl-2-oxobutanoic acid + H2O (R04441, EC 4.2.1.9). Catalysed by dihydroxy-acid dehydratase: ilvD (LVQ62_09020).
Step 5: 3-Methyl-2-oxobutanoic acid => L-Valine. L-Valine + 2-Oxoglutarate <=> 3-Methyl-2-oxobutanoic acid + L-Glutamate (R01214, EC 2.6.1.42). Catalysed by branched-chain amino acid aminotransferase: LVQ62_09060, LVQ62_11235.
Step 6: New starting compound: 2-Oxobutanoate => (S)-2-Aceto-2-hydroxybutanoate. Pyruvate + 2-Oxobutanoate <=> (S)-2-Aceto-2-hydroxybutanoate + CO2 (R08648, EC 2.2.1.6). Catalysed by acetolactate synthase I/II/III large subunit: LVQ62_09040; acetolactate synthase I/III small subunit: ilvN.
Step 7: (S)-2-Aceto-2-hydroxybutanoate <=> (R)-3-Hydroxy-3-methyl-2-oxopentanoate (R05069, EC 1.1.1.86). Catalysed by ketol-acid reductoisomerase: ilvC.
Step 8: (R)-3-Hydroxy-3-methyl-2-oxopentanoate <=> (R)-2,3-Dihydroxy-3-methylpentanoate. (R)-2,3-Dihydroxy-3-methylpentanoate + NADP+ <=> (R)-3-Hydroxy-3-methyl-2-oxopentanoate + NADPH + H+ (R05068, EC 1.1.1.86). Catalysed by ketol-acid reductoisomerase: ilvC.
Step 9: (R)-2,3-Dihydroxy-3-methylpentanoate => (S)-3-Methyl-2-oxopentanoic acid. (R)-2,3-Dihydroxy-3-methylpentanoate <=> (S)-3-Methyl-2-oxopentanoic acid + H2O (R05070, EC 4.2.1.9). Catalysed by dihydroxy-acid dehydratase: ilvD.
Step 10: (S)-3-Methyl-2-oxopentanoic acid => L-Isoleucine. L-Isoleucine + 2-Oxoglutarate <=> (S)-3-Methyl-2-oxopentanoic acid + L-Glutamate (R02199, EC 2.6.1.42). Catalysed by branched-chain amino acid aminotransferase: LVQ62_09060, LVQ62_11235.

## Reaction sequence 2
Step 1: 3-Methyl-2-oxobutanoic acid + Acetyl-CoA => alpha-Isopropylmalate. alpha-Isopropylmalate + CoA <=> Acetyl-CoA + 3-Methyl-2-oxobutanoic acid + H2O (R01213, EC 2.3.3.13). Catalysed by 2-isopropylmalate synthase: cimA (LVQ62_09065), leuA (LVQ62_14700).
Step 2: alpha-Isopropylmalate <=> (2R,3S)-3-Isopropylmalate. alpha-Isopropylmalate <=> 2-Isopropylmaleate + H2O (R03968, EC 4.2.1.33). Catalysed by 3-isopropylmalate/(R)-2-methylmalate dehydratase large subunit: leuC (LVQ62_15855); 3-isopropylmalate/(R)-2-methylmalate dehydratase small subunit: leuD (LVQ62_15850). Then: (2R,3S)-3-Isopropylmalate <=> 2-Isopropylmaleate + H2O (R04001, EC 4.2.1.33). Catalysed by 3-isopropylmalate/(R)-2-methylmalate dehydratase large subunit: leuC; 3-isopropylmalate/(R)-2-methylmalate dehydratase small subunit: leuD.
Step 3: (2R,3S)-3-Isopropylmalate => 4-Methyl-2-oxopentanoate. (2R,3S)-3-Isopropylmalate + NAD+ <=> (2S)-2-Isopropyl-3-oxosuccinate + NADH + H+ (R04426, EC 1.1.1.85). Catalysed by 3-isopropylmalate dehydrogenase: LVQ62_09055. Then: 4-Methyl-2-oxopentanoate + CO2 <=> (2S)-2-Isopropyl-3-oxosuccinate (R01652). Non-enzymatic.

## Reaction sequence 3 (genes listed for only part of it)
Step 1: Pyruvate => (R)-2-Methylmalate. Reaction R07399. No gene is listed for this step.
Step 2: (R)-2-Methylmalate => 2-Methylmaleate. (R)-2-Methylmalate <=> 2-Methylmaleate + H2O (R03896, EC 4.2.1.35). Catalysed by 3-isopropylmalate/(R)-2-methylmalate dehydratase large subunit: leuC; 3-isopropylmalate/(R)-2-methylmalate dehydratase small subunit: leuD.
Step 3: 2-Methylmaleate => D-erythro-3-Methylmalate. 2-Methylmaleate + H2O <=> D-erythro-3-Methylmalate (R03898, EC 4.2.1.35). Catalysed by 3-isopropylmalate/(R)-2-methylmalate dehydratase large subunit: leuC; 3-isopropylmalate/(R)-2-methylmalate dehydratase small subunit: leuD.
Step 4: D-erythro-3-Methylmalate => 2-Oxobutanoate. 2-Oxobutanoate + CO2 + NADH + H+ <=> D-erythro-3-Methylmalate + NAD+ (R00994, EC 1.1.1.85). Catalysed by 3-isopropylmalate dehydrogenase: LVQ62_09055.

## Further reactions
  L-Threonine => 2-Oxobutanoate. L-Threonine <=> 2-Oxobutanoate + Ammonia (R00996, EC 4.3.1.19). Catalysed by threonine dehydratase: ilvA (LVQ62_03840).
  3-Methyl-2-oxobutanoic acid <=> L-Valine. L-Valine + Pyruvate <=> 3-Methyl-2-oxobutanoic acid + L-Alanine (R01215, EC 2.6.1.66). Catalysed by alanine-synthesizing transaminase: LVQ62_12935.
  L-Leucine <=> 4-Methyl-2-oxopentanoate. L-Leucine + 2-Oxoglutarate <=> 4-Methyl-2-oxopentanoate + L-Glutamate (R01090, EC 2.6.1.42). Catalysed by branched-chain amino acid aminotransferase: LVQ62_09060, LVQ62_11235.

This pathway is Valine, leucine and isoleucine biosynthesis - Allobranchiibius sp. GilTou73.
KEGG pathway alx00290
Class: Metabolism > Amino acid metabolism

## Modules complete in this genome
  Valine/isoleucine biosynthesis, pyruvate => valine / 2-oxobutanoate => isoleucine (M00019)
  Isoleucine biosynthesis, threonine => 2-oxobutanoate => isoleucine (M00570)
  Leucine biosynthesis, 2-oxoisovalerate => 2-oxoisocaproate (M00432)
